Organism: Cucumis sativus L.
Source: MapMan bin assignment (PLAZA 5.0)

Genes assigned to this bin (2):
- CsaV3_2G003880
- CsaV3_6G001440

MapMan bin: RNA biosynthesis > transcriptional regulation > GRF-GIF transcription factor complex > cofactor component GIF
Identifier: 15.5.50.2
Parent bin: RNA biosynthesis > transcriptional regulation > GRF-GIF transcription factor complex
